Organism: Rhodococcus (subgen. Prescottella) agglutinans. Proteins placed by automatic annotation (unreviewed entries).

Sub-pathway: L-tryptophan from chorismate
Step 1 of 5: anthranilate synthase (EC 4.1.3.27). Genes: trpE (EGT67_13580, A0A3S3AFX1)
  chorismate + L-glutamine = anthranilate + pyruvate + L-glutamate + H(+) [RHEA:21732]
Step 2 of 5: anthranilate phosphoribosyltransferase (EC 2.4.2.18). Genes: trpD (EGT67_12370, A0A438BEY4)
  N-(5-phospho-beta-D-ribosyl)anthranilate + diphosphate = 5-phospho-alpha-D-ribose 1-diphosphate + anthranilate [RHEA:11768]
Step 4 of 5: indole-3-glycerol-phosphate synthase (EC 4.1.1.48). Genes: trpC (EGT67_13590, A0A3S3BE18)
  1-(2-carboxyphenylamino)-1-deoxy-D-ribulose 5-phosphate + H(+) = (1S,2R)-1-C-(indol-3-yl)glycerol 3-phosphate + CO2 + H2O [RHEA:23476]
Step 5 of 5: tryptophan synthase (EC 4.2.1.20). Genes: EGT67_04105 (A0A3S3BFV4), trpA (EGT67_13600, A0A3S3EAL6), trpB (EGT67_13595, A0A438BDW5)
  (1S,2R)-1-C-(indol-3-yl)glycerol 3-phosphate + L-serine = D-glyceraldehyde 3-phosphate + L-tryptophan + H2O [RHEA:10532]

Pathway: L-tryptophan biosynthesis (amino-acid biosynthesis) in Rhodococcus (subgen. Prescottella) agglutinans.
